Serotonin biosynthesis in Vireo altiloquus

Class: Aromatic compound metabolism. Proteins placed by automatic annotation (unreviewed entries).

Sub-pathway: serotonin from L-tryptophan
Step 1 of 2: tryptophan 5-monooxygenase (EC 1.14.16.4). Genes: Tph2 (VIRALT_R14164, A0A7K5L5M2), Tph1 (VIRALT_R14297, A0A7K5LA73)
  (6R)-L-erythro-5,6,7,8-tetrahydrobiopterin + L-tryptophan + O2 = 5-hydroxy-L-tryptophan + (4aS,6R)-4a-hydroxy-L-erythro-5,6,7,8-tetrahydrobiopterin [RHEA:16709]
